RNA processing > RNA modification > tRNA methylation > TRM8-TRM82 tRNA guanosine-methyltransferase complex > component TRM8
Digitaria exilis, MapMan bin assignment (PLAZA 5.0)

Identifier: 16.5.7.3.1
Parent bin: RNA processing > RNA modification > tRNA methylation > TRM8-TRM82 tRNA guanosine-methyltransferase complex

Genes assigned to this bin (2):
- Dexi4B01G0009970
- Dexi4A01G0009620
